EMBL GEMs Lactobacillus nagelii DSM 13675: Alternate Carbon Metabolism
Organism: Lactobacillus nagelii DSM 13675
76 reactions and 62 genes.
The model file names no subsystems; reactions are grouped by the subsystem or pathway that their identifiers have in BiGG, VMH, KEGG or MetaCyc, so a group may be only a fragment of its pathway.

1. Arbutin 6-phosphate glucohydrolase (AB6PGH), EC 3.2.1.86
   Arbutin 6-phosphate + H2O => D-Glucose 6-phosphate + Hydroquinone  (cytosol)
   Genes: G6O73_RS00580 or G6O73_RS11970

2. Phosphoglucomutase (PGMT), EC 5.4.2.5
   D-Glucose 1-phosphate <=> D-Glucose 6-phosphate  (cytosol)
   Genes: G6O73_RS05945 or glmM

3. Alpha,alpha-trehalose-phosphate synthase (UDP-forming) (TRE6PS), EC 2.4.1.15
   D-Glucose 6-phosphate + UDPglucose => H+ + Alpha,alpha'-Trehalose 6-phosphate + UDP  (cytosol)

4. Trehalose-6-phosphate hydrolase (TRE6PH), EC 3.2.1.93
   H2O + Alpha,alpha'-Trehalose 6-phosphate => D-Glucose 6-phosphate + D-Glucose  (cytosol)
   Genes: G6O73_RS00360 or G6O73_RS11040

5. Acetyl-CoA:acetoacetyl-CoA transferase (ACACCT), EC 2.8.3.8
   Acetoacetate + Acetyl-CoA => Acetoacetyl-CoA + Acetate  (cytosol)

6. N-acetylmuramate 6-phosphate hydrolase (ACM6PH), EC 4.2.1.126
   N-acetylmuramate 6-phosphate + H2O => N-Acetyl-D-glucosamine 6-phosphate + D-Lactate  (cytosol)
   Genes: murQ

7. N-acetylglucosamine-6-phosphate deacetylase (AGDC), EC 3.5.1.25
   N-Acetyl-D-glucosamine 6-phosphate + H2O => Acetate + D-Glucosamine 6-phosphate  (cytosol)
   Genes: nagA

8. Glucosamine-6-phosphate deaminase (G6PDA), EC 3.5.99.6
   D-Glucosamine 6-phosphate + H2O => D-Fructose 6-phosphate + Ammonium  (cytosol)
   Genes: G6O73_RS08250

9. D-fructose 6-phosphate phosphatase (F6PP)
   D-Fructose 6-phosphate + H2O => D-Fructose + Phosphate  (cytosol)
   Genes: WP_057885369.1 or G6O73_RS07380

10. Hexokinase (D-fructose:ATP) (HEX7), EC 2.7.1.4
   ATP + D-Fructose => ADP + D-Fructose 6-phosphate + H+  (cytosol)
   Genes: G6O73_RS07730

11. Mannitol-1-phosphate 5-dehydrogenase (M1PD), EC 1.1.1.17
   D-Mannitol 1-phosphate + NAD+ <=> D-Fructose 6-phosphate + H+ + NADH  (cytosol)
   Genes: G6O73_RS04280

12. Mannose-6-phosphate isomerase (MAN6PI), EC 5.3.1.8
   D-Mannose 6-phosphate <=> D-Fructose 6-phosphate  (cytosol)
   Genes: manA

13. N-acetylmannosamine 6-phosphate epimerase (AMANAPEr), EC 5.1.3.9
   N-Acetyl-D-mannosamine 6-phosphate <=> N-Acetyl-D-glucosamine 6-phosphate  (cytosol)

14. Adenosine hydrolase (ADNUC), EC 3.2.2.8
   Adenosine + H2O => Adenine + D-Ribose  (cytosol)
   Genes: rihC

15. Ribokinase (RBK), EC 2.7.1.15
   ATP + D-Ribose => ADP + H+ + Alpha-D-Ribose 5-phosphate  (cytosol)
   Genes: rbsK

16. Ribose 5-phosphate phosphatase (R5PP)
   H2O + Alpha-D-Ribose 5-phosphate => Phosphate + D-Ribose  (cytosol)
   Genes: WP_057885369.1 or G6O73_RS07380

17. Alcohol dehydrogenase (methanol) (ALCD1), EC 1.1.1.244
   Methanol + NAD+ <=> Formaldehyde + H+ + NADH  (cytosol)

18. Alcohol dehydrogenase (butanol) (ALCD4), EC 1.1.1, 1.1.1.-
   NAD+ + Butanol <=> Butanal + H+ + NADH  (cytosol)
   Genes: adhE

19. Altronate hydrolase (ALTRH), EC 4.2.1.7
   D-Altronate => 2-Dehydro-3-deoxy-D-gluconate + H2O  (cytosol)
   Genes: G6O73_RS12100

20. 2-dehydro-3-deoxygluconokinase (DDGLK), EC 2.7.1.45
   2-Dehydro-3-deoxy-D-gluconate + ATP => 2-Dehydro-3-deoxy-D-gluconate 6-phosphate + ADP + H+  (cytosol)
   Genes: G6O73_RS12040

21. N-acetyl-D-mannosamine kinase (AMANK), EC 2.7.1.60
   N-Acetyl-D-mannosamine + ATP => N-Acetyl-D-mannosamine 6-phosphate + ADP + H+  (cytosol)
   Genes: hprK

22. L-fucose isomerase (ARABDI), EC 5.3.1.3
   D Arabinose <=> D-Ribulose  (cytosol)
   Genes: mutS

23. Arginine deiminase (ARGDr), EC 3.5.3.6
   L-Arginine + H2O => L-Citrulline + Ammonium  (cytosol)
   Genes: arcA or G6O73_RS04670

24. 6-phospho-beta-glucosidase (BGLA1)
   H2O + 6pgg c => D-Glucose 6-phosphate + D-Glucose  (cytosol)
   Genes: G6O73_RS00580

25. Cytidine hydrolase (CYTDH), EC 3.2.2.8
   Cytidine + H2O => Cytosine + D-Ribose  (cytosol)
   Genes: G6O73_RS11530 or rihC

26. Deoxyribokinase (DRBK), EC 2.7.1.15
   ATP + Deoxyribose => 2-Deoxy-D-ribose 5-phosphate + ADP + H+  (cytosol)
   Genes: rbsK

27. Deoxyribose-phosphate aldolase (DRPA), EC 4.1.2.4
   2-Deoxy-D-ribose 5-phosphate => Acetaldehyde + Glyceraldehyde 3-phosphate  (cytosol)

28. Tagatose-bisphosphate aldolase (TGBPA), EC 4.1.2.40
   D-Tagatose 1,6-biphosphate <=> Dihydroxyacetone phosphate + Glyceraldehyde 3-phosphate  (cytosol)
   Genes: WP_083478576.1

29. Glycerol-3-phosphate dehydrogenase (NADP) (G3PD2), EC 1.1.1.94
   Glycerol 3-phosphate + NADP+ <=> Dihydroxyacetone phosphate + H+ + NADPH  (cytosol)
   Genes: WP_083478540.1

30. Rhamnulose-1-phosphate aldolase (RMPA), EC 4.1.2.19
   L-Rhamnulose 1-phosphate <=> Dihydroxyacetone phosphate + L-Lactaldehyde  (cytosol)
   Genes: rhaD

31. Lactaldehyde dehydrogenase (LCADi), EC 1.2.1.22
   H2O + L-Lactaldehyde + NAD+ => 2 H+ + L-Lactate + NADH  (cytosol)
   Genes: adhE

32. Beta-fructofuranosidase (FFSD), EC 3.2.1.26
   H2O + Sucrose 6-phosphate => D-Fructose + D-Glucose 6-phosphate  (cytosol)
   Genes: G6O73_RS04945 or G6O73_RS06690

33. Fructose-1-phosphate kinase (FRUK), EC 2.7.1.56
   ATP + D-Fructose 1-phosphate => ADP + D-Fructose 1,6-bisphosphate + H+  (cytosol)
   Genes: pfkB or pfkB

34. A-galactosidase (melibiose) (GALS3), EC 3.2.1.22
   H2O + Melibiose => D-Galactose + D-Glucose  (cytosol)
   Genes: WP_057886667.1

35. Galactokinase (GALKr), EC 2.7.1.6
   ATP + D-Galactose <=> ADP + Alpha-D-Galactose 1-phosphate + H+  (cytosol)
   Genes: G6O73_RS12205

36. UDPglucose--hexose-1-phosphate uridylyltransferase (UGLT), EC 2.7.7.12
   Alpha-D-Galactose 1-phosphate + UDPglucose <=> D-Glucose 1-phosphate + UDPgalactose  (cytosol)

37. UDPglucose 4-epimerase (UDPG4E), EC 5.1.3.2
   UDPglucose <=> UDPgalactose  (cytosol)
   Genes: G6O73_RS11860 or galE

38. Gluconokinase (GNK), EC 2.7.1.12
   ATP + D-Gluconate => 6-Phospho-D-gluconate + ADP + H+  (cytosol)
   Genes: G6O73_RS11230

39. Glucuronate isomerase (D-glucuronate) (GUI1), EC 5.3.1.12
   D-Glucuronate <=> D-Fructuronate  (cytosol)
   Genes: uxaC

40. Mannonate oxidoreductase (MANAO), EC 1.1.1.57
   D-Mannonate + NAD+ <=> D-Fructuronate + H+ + NADH  (cytosol)
   Genes: G6O73_RS12050

41. Glucuronate isomerase (D-galacturonate) (GUI2), EC 5.3.1.12
   D-Galacturonate <=> D-Tagaturonate  (cytosol)
   Genes: uxaC

42. Tagaturonate reductase (TAGURr), EC 1.1.1.58
   D-Altronate + NAD+ <=> H+ + NADH + D-Tagaturonate  (cytosol)
   Genes: G6O73_RS12095

43. 3-hydroxyadipyl-CoA dehydrogenase (NAD+) (HADPCOADH3), EC 1.1.1.35
   (3S)-3-Hydroxyadipyl-CoA + NAD+ <=> H+ + NADH + 3-Oxoadipyl-CoA  (cytosol)

44. Hydroxypyruvate reductase (NADH) (HPYRRx), EC 1.1.1.81
   H+ + Hydroxypyruvate + NADH => (R)-Glycerate + NAD+  (cytosol)
   Genes: G6O73_RS10950 or G6O73_RS11470

45. Ketoinositol reductase (INOSR)
   Myo-Inositol + NADP+ <=> H+ + NADPH + 2-Inosose  (cytosol)
   Genes: G6O73_RS04165 or G6O73_RS04170

46. B-galactosidase (LACZ), EC 3.2.1.23
   H2O + Lactose => D-Galactose + D-Glucose  (cytosol)
   Genes: G6O73_RS12195

47. B-galactosidase (LACZpp), EC 3.2.1.23
   H2O + Lactose => D-Galactose + D-Glucose  (periplasm)

48. Maltodextrin glucosidase (maltoheptaose) (MLTG5), EC 3.2.1.20
   H2O + Maltoheptaose => D-Glucose + Maltohexaose  (cytosol)
   Genes: G6O73_RS00360 or WP_057886667.1

49. Maltodextrin glucosidase (maltohexaose) (MLTG4), EC 3.2.1.20
   H2O + Maltohexaose => D-Glucose + Maltopentaose  (cytosol)
   Genes: G6O73_RS00360 or WP_057886667.1

50. Maltodextrin glucosidase (maltopentaose) (MLTG3), EC 3.2.1.74
   H2O + Maltopentaose => D-Glucose + Maltotetraose  (cytosol)
   Genes: G6O73_RS00360 or WP_057886667.1

51. Maltodextrin glucosidase (maltotetraose) (MLTG2)
   H2O + Maltotetraose => D-Glucose + Maltotriose  (cytosol)
   Genes: G6O73_RS00360 or WP_057886667.1

52. Maltodextrin glucosidase (maltotriose) (MLTG1), EC 3.2.1.20
   H2O + Maltotriose => D-Glucose + Maltose  (cytosol)
   Genes: G6O73_RS00360 or WP_057886667.1

53. D-mannonate hydrolyase (MNNH), EC 4.2.1.8
   D-Mannonate => 2-Dehydro-3-deoxy-D-gluconate + H2O  (cytosol)
   Genes: uxuA

54. 2-Oxobutanoate formate lyase (OBTFL), EC 2.3.1.54
   2-Oxobutanoate + CoA => Formate + Propanoyl-CoA  (cytosol)
   Genes: pflB or (pflB and WP_057885644.1)

55. Phosphate acetyltransferase (PTA2), EC 2.3.1.8
   Phosphate + Propanoyl-CoA => CoA + Propanoyl phosphate  (cytosol)
   Genes: pta

56. Propionate kinase (PPAKr), EC 2.7.2.15
   ADP + Propanoyl phosphate <=> ATP + Propionate (n-C3:0)  (cytosol)
   Genes: G6O73_RS00765 or G6O73_RS05465 or G6O73_RS01745

57. Acetate-CoA ligase (ADP-forming) (ACCOAL), EC 6.2.1.13
   ATP + CoA + Propionate (n-C3:0) => ADP + Phosphate + Propanoyl-CoA  (cytosol)

58. 2-oxopent-4-enoate hydratase (OP4ENH), EC 4.2.1.80
   H2O + 2-Oxopent-4-enoate => 4-Hydroxy-2-oxopentanoate  (cytosol)
   Genes: G6O73_RS10150

59. 4-hydroxy-2-oxopentanoate aldolase (HOPNTAL), EC 4.1.3.39
   4-Hydroxy-2-oxopentanoate => Acetaldehyde + Pyruvate  (cytosol)

60. Phosphofructokinase (PFK_2), EC 2.7.1.56
   ATP + D-Tagatose 6-phosphate => ADP + H+ + D-Tagatose 1,6-biphosphate  (cytosol)
   Genes: pfkA or G6O73_RS00085

61. Phosphoglycolate phosphatase (PGLYCP), EC 3.1.3.18
   2-Phosphoglycolate + H2O => Glycolate + Phosphate  (cytosol)
   Genes: G6O73_RS05945 or WP_083478479.1

62. Phosphomannomutase (PMANM), EC 5.4.2.8
   D-Mannose 1-phosphate <=> D-Mannose 6-phosphate  (cytosol)
   Genes: G6O73_RS07510

63. Mannose 6-phosphate phosphatase (MN6PP)
   H2O + D-Mannose 6-phosphate => D-Mannose + Phosphate  (cytosol)
   Genes: G6O73_RS00785 or WP_057885369.1 or G6O73_RS07380

64. Hexokinase (D-mannose:ATP) (HEX4), EC 2.7.1.7
   ATP + D-Mannose => ADP + H+ + D-Mannose 6-phosphate  (cytosol)

65. Propanal:ferredoxin oxidoreductase (PPAAFDOR)
   H2O + Propanal + Ferredoxin (oxidized form 4:2) => 3 H+ + Propionate (n-C3:0) + Ferredoxin (reduced form 4:2)  (cytosol)

66. 3-methyl-2-oxopentanoate dehydrogenase (ferredoxin) (VOR3b)
   (S)-3-Methyl-2-oxopentanoate + CoA + Ferredoxin (oxidized form 4:2) <=> CO2 + H+ + 2-Methylbutanoyl-CoA + Ferredoxin (reduced form 4:2)  (cytosol)

67. L-rhamnose isomerase (RMI), EC 5.3.1.14
   L-Rhamnose <=> L-Rhamnulose  (cytosol)
   Genes: G6O73_RS11930

68. Rhamnulokinase (RMK), EC 2.7.1.5
   ATP + L-Rhamnulose => ADP + H+ + L-Rhamnulose 1-phosphate  (cytosol)
   Genes: rhaB

69. Sucrose hydrolyzing enzyme (SUCR), EC 3.2.1.48
   H2O + Sucrose => D-Fructose + D-Glucose  (cytosol)
   Genes: G6O73_RS00360 or G6O73_RS04945 or G6O73_RS06690

70. L(+)-tartrate dehydratase (TARTD), EC 4.2.1.32
   L-tartrate => H2O + Oxaloacetate  (cytosol)
   Genes: ttdA and ttdB

71. Uridine hydrolase (URIH), EC 3.2.2.3
   H2O + Uridine => D-Ribose + Uracil  (cytosol)
   Genes: G6O73_RS11530 or rihC

72. Xylose isomerase (XYLI1), EC 5.3.1.5
   D-Xylose <=> D-Xylulose  (cytosol)

73. Xylulokinase (XYLK), EC 2.7.1.17
   ATP + D-Xylulose => ADP + H+ + D-Xylulose 5-phosphate  (cytosol)

74. Glycerol-3-phosphatase (G3PT), EC 3.1.3.21
   Glycerol 3-phosphate + H2O => Glycerol + Phosphate  (cytosol)
   Genes: WP_057885369.1 or G6O73_RS07380

75. Glycerol dehydrogenase (GLYCDx), EC 1.1.1.6
   Glycerol + NAD+ => Dihydroxyacetone + H+ + NADH  (cytosol)
   Genes: G6O73_RS08535

76. Glycerol kinase (GLYK), EC 2.7.1.30
   ATP + Glycerol => ADP + Glycerol 3-phosphate + H+  (cytosol)
   Genes: glpK